Tryptophan metabolism - Paenibacillus glycanilyticus DQ-1
KEGG pathway pgly00380
Organism: Paenibacillus glycanilyticus DQ-1
Projected from a reference pathway through KEGG orthologs, so not all of it need apply to this organism.
Only part of this genome's gene assignments is listed here.
Class: Metabolism > Amino acid metabolism

## Reactions
- 3-Hydroxyanthranilate => Cinnavalininate. 2 3-Hydroxyanthranilate + 4 Oxygen <=> Cinnavalininate + 2 Superoxide + 2 Hydrogen peroxide + 2 H+ (R02670, EC 1.11.1.21). Catalysed by catalase-peroxidase: katG (ACR9FF_08320).
- 2-Oxoadipate => Glutaryl-CoA. 2-Oxoadipate + CoA + NAD+ <=> Glutaryl-CoA + CO2 + NADH + H+ (R01933, EC 1.2.1.-). Catalysed by dihydrolipoyl dehydrogenase: lpdA (ACR9FF_06050), lpdA (ACR9FF_11400), lpdA (ACR9FF_13125); 2-oxoglutarate dehydrogenase E2 component (dihydrolipoamide succinyltransferase): odhB (ACR9FF_23145).
